Pathway: mRNA surveillance pathway - Anopheles stephensi (Asian malaria mosquito)
KEGG pathway aste03015
Organism: Anopheles stephensi (Asian malaria mosquito) (Eukaryotes > Animals > Insects > Diptera)
The steps and any description are KEGG's general ones. This genome's genes are matched to them by orthology.
Class: Genetic Information Processing > Translation

[Interactions and regulation (reference wiring, genes placed by orthology)]
Cbp80 binds Cbp20 and Upf1.
Cpsf5 binds Cpsf6.
118508920 [CLP1]/118517010 [CLP1] binds Pcf11.
The complex of Fip1 + Cpsf73 + CPSF2 + CPSF1 + Clp binds the complex of Wdr33 + Wdr82 + flw/Pp1-87B/118516590 [PPP1C] + Ssu72.
118504574 [NXF] binds Nxt1.
Sym binds the complex of CstF50 + 118503191 [CSTF2]/118507295 [CSTF2] + su(f).
msi/Hrb27C/Rbp6 binds pAbp.
eRF1 binds the complex of Upf1 + Upf2 + 118509242 [UPF3].
The complex of Upf1 + Upf2 + 118509242 [UPF3] binds eRF3.
eRF3 binds pAbp.
nonC binds mts group (mts, tws, wdb, Pp2A-29B, 118506742 [PPP2R3], 118507278 [PPP2R3], 118510839 [PPP2R5]).
nonC activates Upf1 by phosphorylation and binding.
mts group binds Smg5 and Smg6.
Smg5 binds Upf1.
Smg6 binds Upf1.
HBS1 binds pelo.

[Genes]
Cbp80 (118502508): nuclear cap-binding protein subunit 1 [K12882]
Cbp20 (118517516): nuclear cap-binding protein subunit 2 [K12883]
118509242: regulator of nonsense transcripts 3B-like [K14328]
tsu (118509532): RNA-binding protein 8A [K12876]
mago (118508153): protein mago nashi [K12877]
118505419: eukaryotic initiation factor 4A-III [K13025; EC 5.6.2.7]
Bin1 (118506838): histone deacetylase complex subunit SAP18 [K14324]
Pnn (118502663): pinin [K13114]
RnpS1 (118510634): RNA-binding protein with serine-rich domain 1-A [K14325]
Ref1 (118511559): THO complex subunit 4 [K12881]
Dbp80 (118506774): DEAD-box helicase Dbp80 [K18655; EC 5.6.2.7]
Gle1 (118503874): nucleoporin Gle1 [K18723]
118504574: nuclear RNA export factor 1-like [K14284]
Nxt1 (118510914): NTF2-related export protein [K14285]
Hel25E (118513335): ATP-dependent RNA helicase WM6 [K12812; EC 5.6.2.7]
Pym (118513104): partner of Y14 and mago [K14294]
Srrm1 (118509406): serine/arginine repetitive matrix protein 1 [K13171]
mRNA-cap (118511535): mRNA-capping enzyme [K13917; EC 2.7.7.50, 3.6.1.74]
Rnmt (118508582): mRNA cap guanine-N7 methyltransferase [K00565; EC 2.1.1.56]
caz (118505220): RNA-binding protein cabeza isoform X1 [K13098]
118508003: TAR DNA-binding protein 43-like [K23600]
Pabp2 (118509762): polyadenylate-binding protein 2 [K14396]
Cpsf5 (118510220): cleavage and polyadenylation specificity factor subunit 5 [K14397]
Cpsf6 (118509672): cleavage and polyadenylation specificity factor subunit CG7185 isoform X1 [K14398]
118508920: protein CLP1 homolog [K14399; EC 2.7.1.78]
118517010: protein CLP1 homolog [K14399; EC 2.7.1.78]
Pcf11 (118505285): uncharacterized protein LOC118505285 [K14400]
CPSF1 (118504173): cleavage and polyadenylation specificity factor subunit 1 [K14401]
CPSF2 (118508298): probable cleavage and polyadenylation specificity factor subunit 2 [K14402]
Cpsf73 (118507945): cleavage and polyadenylation specificity factor 73 [K14403; EC 3.1.27.-]
Clp (118505090): cleavage and polyadenylation specificity factor subunit 4 [K14404]
Fip1 (118505644): pre-mRNA 3'-end-processing factor FIP1 [K14405]
Wdr33 (118506519): pre-mRNA 3' end processing protein WDR33 [K15542]
Wdr82 (118508964): WD repeat-containing protein 82 [K14962]
flw (118505404): serine/threonine-protein phosphatase PP1-beta catalytic subunit isoform X1 [K06269; EC 3.1.3.16]
Pp1-87B (118505796): serine/threonine-protein phosphatase alpha-2 isoform isoform X1 [K06269; EC 3.1.3.16]
118516590: serine/threonine-protein phosphatase PP1-beta catalytic subunit isoform X1 [K06269; EC 3.1.3.16]
Ssu72 (118507331): RNA polymerase II subunit A C-terminal domain phosphatase SSU72 [K15544; EC 3.1.3.16]
CstF50 (118505822): cleavage stimulation factor subunit 1 [K14406]
118503191: cleavage stimulation factor subunit 2-like [K14407]
118507295: cleavage stimulation factor subunit 2-like [K14407]
su(f) (118506845): protein suppressor of forked [K14408]
Sym (118503706): symplekin [K06100]
msi (118505486): RNA-binding protein Musashi homolog 2 isoform X1 [K14411]
Hrb27C (118506586): heterogeneous nuclear ribonucleoprotein 27C [K14411]
Rbp6 (118514267): RNA-binding protein Musashi homolog Rbp6 isoform X1 [K14411]
pAbp (118503732): polyadenylate-binding protein [K13126]
eRF1 (118517708): eukaryotic peptide chain release factor subunit 1 [K03265]
eRF3 (118510865): eukaryotic peptide chain release factor GTP-binding subunit ERF3A [K03267]
Upf1 (118517557): LOW QUALITY PROTEIN: regulator of nonsense transcripts 1 homolog [K14326; EC 5.6.2.5, 5.6.2.3]
Upf2 (118517361): regulator of nonsense transcripts 2 [K14327]
nonC (118510413): serine/threonine-protein kinase Smg1 isoform X1 [K08873; EC 2.7.11.1]
Smg5 (118513668): LOW QUALITY PROTEIN: protein SMG5 [K11125]
Smg6 (118503759): telomerase-binding protein EST1A [K11124; EC 3.1.-.-]
mts (118511118): serine/threonine-protein phosphatase PP2A [K04382; EC 3.1.3.16]
Pp2A-29B (118513249): serine/threonine-protein phosphatase PP2A 65 kDa regulatory subunit isoform X1 [K03456]
tws (118503289): protein phosphatase PP2A 55 kDa regulatory subunit isoform X1 [K04354]
118506742: uncharacterized protein LOC118506742 isoform X1 [K11583]
118507278: serine/threonine-protein phosphatase 2A regulatory subunit B'' subunit gamma-like [K11583]
wdb (118502856): serine/threonine-protein phosphatase 2A 56 kDa regulatory subunit epsilon isoform [K11584]
118510839: serine/threonine-protein phosphatase 2A 56 kDa regulatory subunit gamma isoform-like isoform X1 [K11584]
HBS1 (118504765): HBS1-like protein [K14416]
pelo (118511222): protein pelota [K06965]
